L-leucine degradation in Vulpes vulpes

Class: Amino-acid degradation. Proteins placed by automatic annotation (unreviewed entries).

Sub-pathway: (S)-3-hydroxy-3-methylglutaryl-CoA from 3-isovaleryl-CoA
Step 1 of 3: isovaleryl-CoA dehydrogenase (EC 1.3.8.4); short-chain acyl-CoA dehydrogenase (EC 1.3.8.1). Genes: IVD (A0A3Q7TG44)
  3-methylbutanoyl-CoA + oxidized [electron-transfer flavoprotein] + H(+) = 3-methylbut-2-enoyl-CoA + reduced [electron-transfer flavoprotein] [RHEA:12276]
  pentanoyl-CoA + oxidized [electron-transfer flavoprotein] + H(+) = (2E)-pentenoyl-CoA + reduced [electron-transfer flavoprotein] [RHEA:43456]
  hexanoyl-CoA + oxidized [electron-transfer flavoprotein] + H(+) = (2E)-hexenoyl-CoA + reduced [electron-transfer flavoprotein] [RHEA:43464]
  butanoyl-CoA + oxidized [electron-transfer flavoprotein] + H(+) = (2E)-butenoyl-CoA + reduced [electron-transfer flavoprotein] [RHEA:24004]
Step 2 of 3: methylcrotonoyl-CoA carboxylase (EC 6.4.1.4). Genes: MCCC2 (A0A3Q7QV03)
  3-methylbut-2-enoyl-CoA + hydrogencarbonate + ATP = 3-methyl-(2E)-glutaconyl-CoA + ADP + phosphate + H(+) [RHEA:13589]
